Organism: Xenorhabdus japonica. Proteins placed by automatic annotation (unreviewed entries).

Sub-pathway: protein N(6)-(lipoyl)lysine from lipoate
Step 1 of 2: lipoate--protein ligase (EC 6.3.1.20). Genes: lplA (SAMN05421579_103126, A0A1I4YXS1)
  L-lysyl-[lipoyl-carrier protein] + (R)-lipoate + ATP = N(6)-[(R)-lipoyl]-L-lysyl-[lipoyl-carrier protein] + AMP + diphosphate + H(+) [RHEA:49288]

Pathway: protein lipoylation via exogenous pathway (protein modification) in Xenorhabdus japonica.
